A KEGG organism pathway
Organism: Mammaliicoccus stepanovicii (Prokaryotes > Bacteria > Bacilli > Mammaliicoccus)
Genes are placed on KEGG's reference pathway by orthology. The organism may not use every step.

## Reaction sequence 1 (genes listed for only part of it)
Step 1: L-Histidine => Urocanate. L-Histidine <=> Urocanate + Ammonia (R01168, EC 4.3.1.3). Catalysed by histidine ammonia-lyase: hutH (SAMEA4384403_0014).
Step 2: Urocanate => 4-Imidazolone-5-propanoate. 4-Imidazolone-5-propanoate <=> Urocanate + H2O (R02914, EC 4.2.1.49). Catalysed by urocanate hydratase: hutU (SAMEA4384403_0016).
Step 3: 4-Imidazolone-5-propanoate => N-Formimino-L-glutamate. 4-Imidazolone-5-propanoate + H2O <=> N-Formimino-L-glutamate (R02288, EC 3.5.2.7). Catalysed by imidazolonepropionase: hutI (SAMEA4384403_0017).
Step 4: N-Formimino-L-glutamate => N-Formyl-L-glutamate. Reaction R02286. No gene is listed for this step.
Step 5: N-Formyl-L-glutamate => L-Glutamate. Reaction R00525. No gene is listed for this step.
  Alternative to steps 4-5: N-Formimino-L-glutamate => L-Glutamate. N-Formimino-L-glutamate + H2O <=> L-Glutamate + Formamide (R02285, EC 3.5.3.8). Catalysed by formiminoglutamase: hutG (SAMEA4384403_0340).

## Reaction sequence 2 (genes listed for only part of it)
Step 1: 5-Phospho-alpha-D-ribose 1-diphosphate <=> 1-(5-Phospho-D-ribosyl)-ATP. 1-(5-Phospho-D-ribosyl)-ATP + Diphosphate <=> ATP + 5-Phospho-alpha-D-ribose 1-diphosphate (R01071, EC 2.4.2.17). Catalysed by ATP phosphoribosyltransferase: hisG (SAMEA4384403_0777).
Step 2: 1-(5-Phospho-D-ribosyl)-ATP => Phosphoribosyl-AMP. 1-(5-Phospho-D-ribosyl)-ATP + H2O <=> Phosphoribosyl-AMP + Diphosphate (R04035, EC 3.6.1.31). Catalysed by phosphoribosyl-AMP cyclohydrolase / phosphoribosyl-ATP pyrophosphohydrolase: hisIE (SAMEA4384403_0770).
Step 3: Phosphoribosyl-AMP => 5-(5-Phospho-D-ribosylaminoformimino)-1-(5-phosphoribosyl)-imidazole-4-carboxamide. Phosphoribosyl-AMP + H2O <=> 5-(5-Phospho-D-ribosylaminoformimino)-1-(5-phosphoribosyl)-imidazole-4-carboxamide (R04037, EC 3.5.4.19). Catalysed by phosphoribosyl-AMP cyclohydrolase / phosphoribosyl-ATP pyrophosphohydrolase: hisIE.
Step 4: 5-(5-Phospho-D-ribosylaminoformimino)-1-(5-phosphoribosyl)-imidazole-4-carboxamide <=> N-(5'-Phospho-D-1'-ribulosylformimino)-5-amino-1-(5''-phospho-D-ribosyl)-4-imidazolecarboxamide (R04640, EC 5.3.1.16). Catalysed by phosphoribosylformimino-5-aminoimidazole carboxamide ribotide isomerase: hisA (SAMEA4384403_0772).
Step 5: N-(5'-Phospho-D-1'-ribulosylformimino)-5-amino-1-(5''-phospho-D-ribosyl)-4-imidazolecarboxamide => D-erythro-1-(Imidazol-4-yl)glycerol 3-phosphate. N-(5'-Phospho-D-1'-ribulosylformimino)-5-amino-1-(5''-phospho-D-ribosyl)-4-imidazolecarboxamide + L-Glutamine <=> D-erythro-1-(Imidazol-4-yl)glycerol 3-phosphate + 1-(5'-Phosphoribosyl)-5-amino-4-imidazolecarboxamide + L-Glutamate (R04558, EC 4.3.2.10). Catalysed by imidazole glycerol-phosphate synthase subunit HisF: hisF (SAMEA4384403_0771); imidazole glycerol-phosphate synthase subunit HisH: hisH (SAMEA4384403_0773).
Step 6: D-erythro-1-(Imidazol-4-yl)glycerol 3-phosphate => 3-(Imidazol-4-yl)-2-oxopropyl phosphate. D-erythro-1-(Imidazol-4-yl)glycerol 3-phosphate <=> 3-(Imidazol-4-yl)-2-oxopropyl phosphate + H2O (R03457, EC 4.2.1.19). Catalysed by imidazoleglycerol-phosphate dehydratase: hisB (SAMEA4384403_0774).
Step 7: 3-(Imidazol-4-yl)-2-oxopropyl phosphate <=> L-Histidinol phosphate. L-Histidinol phosphate + 2-Oxoglutarate <=> 3-(Imidazol-4-yl)-2-oxopropyl phosphate + L-Glutamate (R03243, EC 2.6.1.9). Catalysed by histidinol-phosphate aminotransferase: hisC_2 (SAMEA4384403_2092), hisC_1 (SAMEA4384403_0775).
Step 8: L-Histidinol phosphate => L-Histidinol. Reaction R03013. No gene is listed for this step.
Step 9: L-Histidinol => L-Histidinal. L-Histidinol + NAD+ <=> L-Histidinal + NADH + H+ (R03012, EC 1.1.1.23). Catalysed by histidinol dehydrogenase: hisD (SAMEA4384403_0776).
Step 10: L-Histidinal => L-Histidine. L-Histidinal + H2O + NAD+ <=> L-Histidine + NADH + H+ (R01163, EC 1.1.1.23). Catalysed by histidinol dehydrogenase: hisD.

## Further reactions
  Imidazole-4-acetaldehyde => Imidazole-4-acetate. Imidazole-4-acetaldehyde + NAD+ + H2O <=> Imidazole-4-acetate + NADH + H+ (R04065, EC 1.2.1.3). Catalysed by aldehyde dehydrogenase (NAD+): SAMEA4384403_0632.

Name of this pathway: Histidine metabolism - Mammaliicoccus stepanovicii
KEGG pathway sste00340
Class: Metabolism > Amino acid metabolism

## Modules complete in this genome
  Histidine degradation, histidine => N-formiminoglutamate => glutamate (M00045)
